# Vesicle trafficking > ER export trafficking

Organism: Brassica rapa
Source: MapMan bin assignment (PLAZA 5.0)

Vesicle trafficking > ER export trafficking > Coat protein II (COPII) coatomer machinery (28):
- BraA01t00541Z
- BraA01t02878Z
- BraA01t04397Z
- BraA02t08211Z
- BraA03t10963Z
- BraA03t12305Z
- BraA03t12687Z
- BraA04t16486Z
- BraA04t17815Z
- BraA05t20457Z
- BraA05t22837Z
- BraA05t23192Z
- BraA06t23805Z
- BraA06t25293Z
- BraA06t27316Z
- BraA06t27374Z
- BraA06t27644Z
- BraA07t30269Z
- BraA08t34380Z
- BraA08t34951Z
- BraA08t35385Z
- BraA08t35545Z
- BraA09t35814Z
- BraA09t37528Z
- BraA09t37909Z
- BraA09t40920Z
- BraA09t40921Z
- BraA09t41196Z

Vesicle trafficking > ER export trafficking > protein cargo receptor activities (31):
BraA05t22634Z, BraA02t08630Z, BraA09t41735Z, BraA03t12839Z, BraA08t34686Z, BraA01t02931Z, BraA01t03358Z, BraA09t41619Z, BraA09t36032Z, BraA01t04222Z, BraA07t31161Z, BraA08t35359Z, BraA05t21471Z, BraA06t23839Z, BraA08t35207Z, BraA06t24886Z, BraA08t35137Z, BraA09t37223Z, BraA08t34805Z, BraA01t04365Z, BraA03t12719Z, BraA09t37506Z, BraA02t07577Z, BraA01t02642Z, BraA05t22510Z,
BraA05t22779Z, BraA03t13443Z, BraA06t24108Z, BraA02t08355Z, BraA09t39510Z, BraA06t27208Z

Vesicle trafficking > ER export trafficking > vesicle tethering (9):
BraA06t23471Z, BraA08t32317Z, BraA09t37732Z, BraA10t45365Z, BraA05t22994Z, BraA03t10558Z, BraA02t05876Z, BraA09t37620Z, BraA07t32021Z

Identifier: 22.1
Parent bin: Vesicle trafficking
Child terms with annotated genes: Vesicle trafficking > ER export trafficking > Coat protein II (COPII) coatomer machinery (28); Vesicle trafficking > ER export trafficking > protein cargo receptor activities (31); Vesicle trafficking > ER export trafficking > vesicle tethering (9)
